Clusters of the STRING functional association network
Organism: Streptomyces seoulensis

Oligopeptide/dipeptide transporter, C-terminal region, and Oligopeptide transport permease C-like, N-terminal domain: D0Z67_18925, D0Z67_18930, D0Z67_18935, D0Z67_18940, D0Z67_18945, D0Z67_18980, D0Z67_18985, D0Z67_18990, D0Z67_18995, D0Z67_19000
Oligopeptide/dipeptide transporter, C-terminal region, and Oligopeptide transport permease C-like, N-terminal domain: D0Z67_18925, D0Z67_18930, D0Z67_18935, D0Z67_18940, D0Z67_18945
Oligopeptide/dipeptide transporter, C-terminal region, and Oligopeptide transport permease C-like, N-terminal domain: D0Z67_18980, D0Z67_18985, D0Z67_18990, D0Z67_18995, D0Z67_19000
Oligopeptide/dipeptide transporter, C-terminal region, and Oligopeptide transport permease C-like, N-terminal domain: D0Z67_20520, D0Z67_20525, D0Z67_20530, D0Z67_20535, GCA_000725795_03525
SseB protein, C-terminal, and Thioesterase-like superfamily: D0Z67_20505, D0Z67_20510, D0Z67_20515, D0Z67_20545, D0Z67_20550
Mixed, incl. Glycine betaine transport, and ABC-type glycine betaine transport system, substrate-binding domain: D0Z67_27525, D0Z67_27530, D0Z67_27535, D0Z67_27540, D0Z67_05020, D0Z67_05015, D0Z67_17845, D0Z67_17840, D0Z67_17835, D0Z67_23095, D0Z67_23100, D0Z67_23105, D0Z67_23110, D0Z67_26435, D0Z67_26440, D0Z67_23785, D0Z67_23790, D0Z67_23795, D0Z67_23805, D0Z67_23810, D0Z67_23815, D0Z67_23820, D0Z67_23825
Glycine betaine transport, and ABC-type glycine betaine transport system, substrate-binding domain: D0Z67_27525, D0Z67_27530, D0Z67_27535, D0Z67_27540, D0Z67_05020, D0Z67_05015, D0Z67_17845, D0Z67_17840, D0Z67_17835, D0Z67_23095, D0Z67_23100, D0Z67_23105, D0Z67_23110
ABC-type glycine betaine transport system, substrate-binding domain, and CBS domain: D0Z67_27525, D0Z67_27530, D0Z67_27535, D0Z67_27540, D0Z67_23110
Amine transmembrane transporter activity, and Glycine betaine transport ATP-binding subunit: D0Z67_05020, D0Z67_05015, D0Z67_17845, D0Z67_17840, D0Z67_17835
Mixed, incl. NusB family, and Ribonuclease: D0Z67_04430, D0Z67_04410, D0Z67_04405, D0Z67_04395, D0Z67_04390, alaS, ruvX, D0Z67_04350, D0Z67_04345, nusB, D0Z67_04255, fmt, D0Z67_04245, D0Z67_04235, D0Z67_04230, D0Z67_04225, D0Z67_04215, D0Z67_19830, D0Z67_24970, D0Z67_23655
Mixed, incl. Lysine biosynthetic process via aminoadipic acid, and ubiE/COQ5 methyltransferase family: D0Z67_23805, D0Z67_23810, D0Z67_23815, D0Z67_23820, D0Z67_23825
Mixed, incl. NusB family, and Ribonuclease: D0Z67_04255, fmt, D0Z67_04245, D0Z67_04235, D0Z67_04230, D0Z67_04225, D0Z67_04215, D0Z67_19830
Mixed, incl. Nickel cation binding, and Amino acid transport: D0Z67_28635, D0Z67_28640, hypB, hypF, hypC, hypD, hypE, hypA, D0Z67_28675, D0Z67_28680, D0Z67_28685, D0Z67_28690, D0Z67_28695, D0Z67_28700, D0Z67_28705, D0Z67_28710, D0Z67_28715, D0Z67_12545, D0Z67_02510, D0Z67_02505, ureD, ureG, ureC, ureB, ureA, D0Z67_03270, D0Z67_03280, D0Z67_06840, D0Z67_06845, D0Z67_06850, D0Z67_06855, D0Z67_06860, D0Z67_06865, D0Z67_06870, D0Z67_06875
Mixed, incl. Nickel cation binding, and Leucine-binding protein domain: D0Z67_12545, D0Z67_02510, D0Z67_02505, ureD, ureG, ureC, ureB, ureA, D0Z67_03270, D0Z67_03280, D0Z67_06840, D0Z67_06845, D0Z67_06850, D0Z67_06855, D0Z67_06860, D0Z67_06865, D0Z67_06870, D0Z67_06875
Urease activity, and Nickel insertion: ureD, ureG, ureC, ureB, ureA
Branched-chain amino acid transport, and Leucine-binding protein domain: D0Z67_06850, D0Z67_06855, D0Z67_06860, D0Z67_06865, D0Z67_06870
Mixed, incl. Protein maturation, and Enzyme activator activity: D0Z67_28635, D0Z67_28640, hypB, hypF, hypC, hypD, hypE, hypA, D0Z67_28685, D0Z67_28690, D0Z67_28695, D0Z67_28700, D0Z67_28705
ATPase complex, and CobW/HypB/UreG, nucleotide-binding domain: hypB, hypF, hypC, hypD, hypE
Ferredoxin hydrogenase activity, and Enzyme activator activity: D0Z67_28685, D0Z67_28690, D0Z67_28695, D0Z67_28700, D0Z67_28705
Mostly uncharacterized, incl. Gas transport, and mRNA catabolic process: D0Z67_27955, D0Z67_27960, D0Z67_27965, D0Z67_27970, yaaA, D0Z67_05955, D0Z67_05950, GCA_000725795_03951, D0Z67_05945, D0Z67_05940, D0Z67_09735, D0Z67_09740, D0Z67_00405, tgmB, tgmA, D0Z67_00390
Mixed, incl. Gas transport, and carboxyl-O-methyltransferase activity: D0Z67_09735, D0Z67_09740, D0Z67_00405, tgmB, tgmA, D0Z67_00390
Mixed, incl. Xylene degradation, and Protein dephosphorylation: yaaA, D0Z67_05955, D0Z67_05950, GCA_000725795_03951, D0Z67_05945, D0Z67_05940
Mixed, incl. Drug resistance transporter EmrB-like, and MmyB-like transcription regulator ligand binding: D0Z67_14070, D0Z67_14065, D0Z67_14060, D0Z67_14055, D0Z67_14050, D0Z67_13655, D0Z67_13650, D0Z67_13645, D0Z67_28220, D0Z67_08915, D0Z67_08910, D0Z67_08905, D0Z67_08900, D0Z67_08895, D0Z67_08370, D0Z67_08080, D0Z67_08075, D0Z67_08070, D0Z67_08065, D0Z67_13315, D0Z67_13310, D0Z67_13045, D0Z67_13040, D0Z67_12135, D0Z67_12130, D0Z67_02445, D0Z67_02440, D0Z67_01270, D0Z67_17790, proP-2, D0Z67_25900, D0Z67_25315, D0Z67_22555, D0Z67_16285, D0Z67_16290, D0Z67_06930, D0Z67_29305
Mixed, incl. Drug resistance transporter EmrB-like, and Pentapeptide repeat: D0Z67_14070, D0Z67_14065, D0Z67_14060, D0Z67_14055, D0Z67_14050, D0Z67_08370, D0Z67_13045, D0Z67_13040, D0Z67_02445, D0Z67_02440, D0Z67_01270, D0Z67_17790, proP-2, D0Z67_25900, D0Z67_25315, D0Z67_22555, D0Z67_16285, D0Z67_16290, D0Z67_06930
Mixed, incl. MFS/sugar transport protein, and Sugar (and other) transporter: D0Z67_08370, D0Z67_01270, D0Z67_17790, proP-2, D0Z67_25900, D0Z67_22555
Mixed, incl. Collagen binding, and YceI-like domain: D0Z67_14070, D0Z67_14065, D0Z67_14060, D0Z67_14055, D0Z67_14050
Mixed, incl. MmyB-like transcription regulator ligand binding, and Drug resistance transporter EmrB-like: D0Z67_13655, D0Z67_13650, D0Z67_13645, D0Z67_28220, D0Z67_08915, D0Z67_08910, D0Z67_08905, D0Z67_08900, D0Z67_08895, D0Z67_08080, D0Z67_08075, D0Z67_08070, D0Z67_08065, D0Z67_13315, D0Z67_13310, D0Z67_12135, D0Z67_12130, D0Z67_29305
Mixed, incl. MmyB-like transcription regulator ligand binding, and Beta-lactamase: D0Z67_28220, D0Z67_08915, D0Z67_08910, D0Z67_08905, D0Z67_08900, D0Z67_08895, D0Z67_13315, D0Z67_13310, D0Z67_12135, D0Z67_12130, D0Z67_29305
Mixed, incl. MmyB-like transcription regulator ligand binding, and Drug resistance transporter EmrB-like: D0Z67_28220, D0Z67_13315, D0Z67_13310, D0Z67_12135, D0Z67_12130, D0Z67_29305
Mixed, incl. MmyB-like transcription regulator ligand binding, and Beta-lactamase: D0Z67_08915, D0Z67_08910, D0Z67_08905, D0Z67_08900, D0Z67_08895
Mixed, incl. NPCBM domain superfamily, and Transmembrane secretion effector: D0Z67_13655, D0Z67_13650, D0Z67_13645, D0Z67_08080, D0Z67_08075, D0Z67_08070, D0Z67_08065
Mixed, incl. Uracil catabolic process, and Biosynthesis of various secondary metabolites - part 2: D0Z67_15400, D0Z67_14455, D0Z67_27810, D0Z67_27815, D0Z67_27820, D0Z67_27875, D0Z67_28560, D0Z67_07800, D0Z67_07795, D0Z67_07780, D0Z67_13605, D0Z67_13600, D0Z67_02470, D0Z67_00820, D0Z67_00810, D0Z67_00805, D0Z67_17120, D0Z67_17080, D0Z67_18830, D0Z67_25965, D0Z67_25680, D0Z67_25675, D0Z67_25670, D0Z67_25665, D0Z67_20465, D0Z67_26875, D0Z67_26935, D0Z67_00475, D0Z67_00470, D0Z67_24240, D0Z67_24245, D0Z67_24250, D0Z67_24255, GCA_000725795_05723
Mixed, incl. Biosynthesis of various secondary metabolites - part 2, and Coenzyme F420 binding: D0Z67_15400, D0Z67_27875, D0Z67_28560, D0Z67_07800, D0Z67_07795, D0Z67_07780, D0Z67_02470, D0Z67_00820, D0Z67_00810, D0Z67_00805, D0Z67_17120, D0Z67_17080, D0Z67_18830, D0Z67_25965, D0Z67_26935
Mixed, incl. Biosynthesis of various secondary metabolites - part 2, and Endonuclease NucS: D0Z67_15400, D0Z67_28560, D0Z67_17120, D0Z67_17080, D0Z67_18830, D0Z67_26935
Mixed, incl. NusB family, and Creatinase, N-terminal: D0Z67_04395, D0Z67_04390, alaS, ruvX, D0Z67_04350, D0Z67_04345, nusB
Mixed, incl. B12 binding domain, and Lipid A metabolic process: D0Z67_27875, D0Z67_02470, D0Z67_00820, D0Z67_00810, D0Z67_00805
Mixed, incl. Uracil catabolic process, and Calcineurin-like phosphoesterase domain, lpxH-type: D0Z67_27810, D0Z67_27815, D0Z67_27820, D0Z67_13605, D0Z67_13600, D0Z67_25680, D0Z67_25675, D0Z67_25670, D0Z67_25665, D0Z67_26875, D0Z67_24240, D0Z67_24245, D0Z67_24250, D0Z67_24255, GCA_000725795_05723
Mixed, incl. Uracil catabolic process, and Sodium Bile acid symporter family: D0Z67_13605, D0Z67_13600, D0Z67_26875, D0Z67_24240, D0Z67_24245, D0Z67_24250, D0Z67_24255, GCA_000725795_05723
Mixed, incl. Uracil catabolic process, and Calcineurin-like phosphoesterase domain, lpxH-type: D0Z67_27810, D0Z67_27815, D0Z67_27820, D0Z67_25680, D0Z67_25675, D0Z67_25670, D0Z67_25665
Mixed, incl. Transcription regulator HTH, LysR, and Transposition: D0Z67_15570, D0Z67_15255, D0Z67_15250, D0Z67_15245, D0Z67_14170, D0Z67_28135, D0Z67_28140, bla, D0Z67_28150, D0Z67_28155, D0Z67_28365, D0Z67_05000, D0Z67_04995, GCA_000725795_01544, GCA_000725795_01545, GCA_000725795_01546, GCA_000725795_01547, D0Z67_13215, GCA_000725795_02072, GCA_000725795_02073, D0Z67_01780, D0Z67_01775, D0Z67_18190, D0Z67_18185, D0Z67_18180, D0Z67_18835, D0Z67_18840, D0Z67_18845, D0Z67_18850, D0Z67_26200, D0Z67_26195, D0Z67_26190, D0Z67_25800, D0Z67_25540, D0Z67_25535, D0Z67_25530, D0Z67_25520, GCA_000725795_03343, D0Z67_20690, D0Z67_20695, D0Z67_03640, D0Z67_03645, D0Z67_26395, D0Z67_26400, D0Z67_26405, D0Z67_26765, D0Z67_26870, D0Z67_10585, D0Z67_10590, D0Z67_27005, D0Z67_24545, D0Z67_23940, GCA_000725795_05613, GCA_000725795_05857
